Organism: Sorghum bicolor

Inferred computationally, by protein orthology, from the curated rice pathway; names of forms and residue numbers follow that pathway's proteins.

Steps (the source gives no order; links and order are inferred where one step's product is used by another):

Step 1: peptidyl-prolyl cis/trans isomerization of OsIAA11
Inputs: LOC8062473
Outputs: LOC8062473
Compartment: nucleoplasm
Catalyst: CYP2:IAA11, peptidyl-prolyl cis-trans isomerase activity (EC 5.2.1.8)
Where:
  CYP2:IAA11 = complex of Homologues of CYP2, LOC8062473
  Homologues of CYP2 = any of LOC8068260, LOC8056817
Next: step 3, step 2

Step 2: Interaction of CYP2 with IAA11
Inputs: Homologues of CYP2 + LOC8062473
Outputs: CYP2:IAA11
Compartment: nucleoplasm
Next: step 1

Step 3: Interaction of cis-trans OsIAA11 conformer with the TIR1
Inputs: IAA + LOC8062473 + LOC8069501
Outputs: TIR1:IAA:cis-trans OsIAA11
Compartment: nucleoplasm
Where:
  IAA = indole-3-acetic acid
  TIR1:IAA:cis-trans OsIAA11 = complex of LOC8069501, LOC8062473, IAA
Next: step 4

Step 4: Ubiquitination and degradation of cis-trans OsIAA11 conformer
Inputs: TIR1:IAA:cis-trans OsIAA11
Compartment: nucleoplasm

Step 5: Interaction of CYP2 with ZFP
Inputs: Homologues of CYP2 + LOC8072404
Outputs: ZFP:CYP2
Compartment: nucleoplasm
Where:
  ZFP:CYP2 = complex of Homologues of CYP2, LOC8072404

Step 6: Interaction of CYP2 with IAA13
Inputs: Homologues of CYP2 + LOC8085959
Outputs: CYP2:IAA13
Compartment: nucleoplasm
Where:
  CYP2:IAA13 = complex of Homologues of CYP2, LOC8085959

Participating genes (6): LOC8056817, LOC8062473, LOC8068260, LOC8069501, LOC8072404, LOC8085959

These steps make up the pathway: Lateral root initiation
Plant Reactome R-SBI-9030557; GO: lateral root development (GO:0048527)

Part of: Lateral root development